Thiamine diphosphate biosynthesis in Weissella cibaria

Class: Cofactor biosynthesis. Proteins placed by automatic annotation (unreviewed entries).

Sub-pathway: 4-methyl-5-(2-phosphoethyl)-thiazole from 5-(2-hydroxyethyl)-4-methylthiazole
Step 1 of 1: hydroxyethylthiazole kinase (EC 2.7.1.50). Genes: thiM (QX99_00985, A0A0D1LQV9)
  5-(2-hydroxyethyl)-4-methylthiazole + ATP = 4-methyl-5-(2-phosphooxyethyl)-thiazole + ADP + H(+) [RHEA:24212]

Sub-pathway: thiamine phosphate from 4-amino-2-methyl-5-diphosphomethylpyrimidine and 4-methyl-5-(2-phosphoethyl)-thiazole
Step 1 of 1: thiamine phosphate synthase (EC 2.5.1.3). Genes: thiE_2 (QX99_00987, A0A0D1K7F0)
  2-[(2R,5Z)-2-carboxy-4-methylthiazol-5(2H)-ylidene]ethyl phosphate + 4-amino-2-methyl-5-(diphosphooxymethyl)pyrimidine + 2 H(+) = thiamine phosphate + CO2 + diphosphate [RHEA:47844]
  4-methyl-5-(2-phosphooxyethyl)-thiazole + 4-amino-2-methyl-5-(diphosphooxymethyl)pyrimidine + H(+) = thiamine phosphate + diphosphate [RHEA:22328]
  2-(2-carboxy-4-methylthiazol-5-yl)ethyl phosphate + 4-amino-2-methyl-5-(diphosphooxymethyl)pyrimidine + 2 H(+) = thiamine phosphate + CO2 + diphosphate [RHEA:47848]

Not placed at a step:
Member: aminopyrimidine aminohydrolase (EC 3.5.99.2). Genes: tenA (QX99_00988, A0A0D1LKI5)
  4-amino-5-aminomethyl-2-methylpyrimidine + H2O = 4-amino-5-hydroxymethyl-2-methylpyrimidine + NH4(+) [RHEA:31799]
  thiamine + H2O = 5-(2-hydroxyethyl)-4-methylthiazole + 4-amino-5-hydroxymethyl-2-methylpyrimidine + H(+) [RHEA:17509]
